# Carbon fixation in photosynthetic organisms - Roseiflexus castenholzii
KEGG pathway rca00710
Organism: Roseiflexus castenholzii (Prokaryotes > Bacteria > Chloroflexota > Roseiflexus)
Projected from a reference pathway through KEGG orthologs, so not all of it need apply to this organism.
Class: Metabolism > Energy metabolism

[CAM (Crassulacean acid metabolism), dark (module M00168, complete in this genome)]
1. Phosphoenolpyruvate + CO2 => Oxaloacetate. Orthophosphate + Oxaloacetate <=> H2O + Phosphoenolpyruvate + CO2 (R00345, EC 4.1.1.31). Catalysed by phosphoenolpyruvate carboxylase: Rcas_2377, Rcas_2967.
2. Oxaloacetate => (S)-Malate. (S)-Malate + NAD+ <=> Oxaloacetate + NADH + H+ (R00342, EC 1.1.1.37). Catalysed by malate dehydrogenase: Rcas_0283.

[Reductive pentose phosphate cycle (Calvin cycle) (module M00165, partly present)]
1. CO2 + D-Ribulose 1,5-bisphosphate => 3-Phospho-D-glycerate. Reaction R00024. No gene is listed for this step.
2. 3-Phospho-D-glycerate => 3-Phospho-D-glyceroyl phosphate. ATP + 3-Phospho-D-glycerate <=> ADP + 3-Phospho-D-glyceroyl phosphate (R01512, EC 2.7.2.3). Catalysed by phosphoglycerate kinase: Rcas_2070.
3. 3-Phospho-D-glyceroyl phosphate => D-Glyceraldehyde 3-phosphate. D-Glyceraldehyde 3-phosphate + Orthophosphate + NAD+ <=> 3-Phospho-D-glyceroyl phosphate + NADH + H+ (R01061, EC 1.2.1.12). Catalysed by glyceraldehyde 3-phosphate dehydrogenase (phosphorylating): Rcas_1157, Rcas_3283.
4. D-Glyceraldehyde 3-phosphate <=> Glycerone phosphate (R01015, EC 5.3.1.1). Catalysed by triosephosphate isomerase (TIM): Rcas_0991.
5. D-Glyceraldehyde 3-phosphate + Glycerone phosphate => D-Fructose 1,6-bisphosphate. Reaction R01068. No gene is listed for this step.
6. D-Fructose 1,6-bisphosphate => D-Fructose 6-phosphate. D-Fructose 1,6-bisphosphate + H2O <=> D-Fructose 6-phosphate + Orthophosphate (R00762, EC 3.1.3.11). Catalysed by fructose-1,6-bisphosphatase II: Rcas_0924, Rcas_1213.
7. D-Fructose 6-phosphate + D-Glyceraldehyde 3-phosphate <=> D-Erythrose 4-phosphate + D-Xylulose 5-phosphate (R01067, EC 2.2.1.1). Catalysed by transketolase: Rcas_0416.
8. D-Erythrose 4-phosphate + Glycerone phosphate => Sedoheptulose 1,7-bisphosphate. Reaction R01829. No gene is listed for this step.
9. From the product of step 7: D-Erythrose 4-phosphate + D-Fructose 6-phosphate => Sedoheptulose 7-phosphate + D-Glyceraldehyde 3-phosphate. Sedoheptulose 7-phosphate + D-Glyceraldehyde 3-phosphate <=> D-Erythrose 4-phosphate + D-Fructose 6-phosphate (R08575, EC 2.2.1.2). Catalysed by transaldolase: Rcas_0417.
10. From the product of step 8: Sedoheptulose 1,7-bisphosphate => Sedoheptulose 7-phosphate. Reaction R01845. No gene is listed for this step.
11. Sedoheptulose 7-phosphate + D-Glyceraldehyde 3-phosphate <=> D-Ribose 5-phosphate + D-Xylulose 5-phosphate (R01641, EC 2.2.1.1). Catalysed by transketolase: Rcas_0416.
12. D-Ribose 5-phosphate <=> D-Ribulose 5-phosphate (R01056, EC 5.3.1.6). Catalysed by ribose 5-phosphate isomerase A: Rcas_2980.
13. From the product of step 11: D-Xylulose 5-phosphate => D-Ribulose 5-phosphate. D-Ribulose 5-phosphate <=> D-Xylulose 5-phosphate (R01529, EC 5.1.3.1). Catalysed by ribulose-phosphate 3-epimerase: Rcas_2057.
14. D-Ribulose 5-phosphate => D-Ribulose 1,5-bisphosphate. Reaction R01523. No gene is listed for this step.

[Further reactions]
  Pyruvate => Phosphoenolpyruvate. ATP + Pyruvate + Orthophosphate <=> AMP + Phosphoenolpyruvate + Diphosphate (R00206, EC 2.7.9.1). Catalysed by pyruvate, orthophosphate dikinase: Rcas_2482.

[Modules complete in this genome]
  CAM (Crassulacean acid metabolism), dark (M00168)
